One subsystem of EMBL GEMs Moraxella ovis 199 55, a genome-scale metabolic model of Moraxella ovis 199 55: 6 reactions and 5 genes.
The model file names no subsystems; reactions are grouped by the subsystem or pathway that their identifiers have in BiGG, VMH, KEGG or MetaCyc, so a group may be only a fragment of its pathway.

1. Glucose 6 phosphate isomerase, EC 5.3.1.9
   D-Glucose 6-phosphate <=> Beta D glucose 6 phosphate  (cytosol)
   Genes: WP_063513302.1

2. Ribose-5-phosphate isomerase, EC 5.3.1.6
   Alpha-D-Ribose 5-phosphate <=> D-Ribulose 5-phosphate  (cytosol)
   Genes: WP_063514109.1

3. Ribulose 5-phosphate 3-epimerase, EC 5.1.3.1
   D-Ribulose 5-phosphate <=> D-Xylulose 5-phosphate  (cytosol)
   Genes: WP_063513993.1

4. Transketolase, EC 2.2.1.1
   Alpha-D-Ribose 5-phosphate + D-Xylulose 5-phosphate <=> Glyceraldehyde 3-phosphate + Sedoheptulose 7-phosphate  (cytosol)
   Genes: WP_063513688.1

5. Transaldolase, EC 2.2.1.2
   Glyceraldehyde 3-phosphate + Sedoheptulose 7-phosphate <=> D-Erythrose 4-phosphate + D-Fructose 6-phosphate  (cytosol)
   Genes: WP_063513972.1

6. Transketolase, EC 2.2.1.1
   D-Erythrose 4-phosphate + D-Xylulose 5-phosphate <=> D-Fructose 6-phosphate + Glyceraldehyde 3-phosphate  (cytosol)
   Genes: WP_063513688.1

Genes: WP_063513302.1, WP_063513993.1, WP_063514109.1, WP_063513972.1, WP_063513688.1

Subsystem: Pentose phosphate pathway